AMP biosynthesis via de novo pathway in Ustilago bromivora

Class: Purine metabolism. Proteins placed by automatic annotation (unreviewed entries).

Sub-pathway: AMP from IMP
Step 1 of 2: adenylosuccinate synthase (EC 6.3.4.4). Genes: UBRO2_05615 (A0A1K0GV84)
  IMP + L-aspartate + GTP = N(6)-(1,2-dicarboxyethyl)-AMP + GDP + phosphate + 2 H(+) [RHEA:15753]
Step 2 of 2: adenylosuccinate lyase (EC 4.3.2.2). Genes: UBRO2_00529 (A0A1K0GID4)
  N(6)-(1,2-dicarboxyethyl)-AMP = fumarate + AMP [RHEA:16853]
  (2S)-2-[5-amino-1-(5-phospho-beta-D-ribosyl)imidazole-4-carboxamido]succinate = 5-amino-1-(5-phospho-beta-D-ribosyl)imidazole-4-carboxamide + fumarate [RHEA:23920]
